Biotin metabolism - Leptopilina boulardi
KEGG pathway lbd00780
Organism: Leptopilina boulardi (Eukaryotes > Animals > Insects > Hymenoptera)
The steps and any description are KEGG's general ones. This genome's genes are matched to them by orthology.
Only part of this genome's gene assignments is listed here.
Class: Metabolism > Metabolism of cofactors and vitamins

[Reactions]
Malonyl-[acp] methyl ester => 3-Ketoglutaryl-[acp] methyl ester. Malonyl-[acp] methyl ester + Malonyl-[acyl-carrier protein] <=> 3-Ketoglutaryl-[acp] methyl ester + CO2 + Acyl-carrier protein (R10115, EC 2.3.1.179). Catalysed by 3-oxoacyl-[acyl-carrier-protein] synthase II: 127290148.
Glutaryl-[acp] methyl ester => 3-Ketopimeloyl-[acp] methyl ester. Glutaryl-[acp] methyl ester + Malonyl-[acyl-carrier protein] <=> 3-Ketopimeloyl-[acp] methyl ester + CO2 + Acyl-carrier protein (R10119, EC 2.3.1.179). Catalysed by 3-oxoacyl-[acyl-carrier-protein] synthase II: 127290148.
Biotin => Biotinyl-5'-AMP. ATP + Biotin <=> Diphosphate + Biotinyl-5'-AMP (R01074, EC 6.3.4.10, 6.3.4.11, 6.3.4.15, 6.3.4.9). Catalysed by biotin---protein ligase: Hcs (127289881).
Biotinyl-5'-AMP => Holo-[carboxylase]. Biotinyl-5'-AMP + Apo-[carboxylase] <=> AMP + Holo-[carboxylase] (R05145, EC 6.3.4.10, 6.3.4.11, 6.3.4.15, 6.3.4.9). Catalysed by biotin---protein ligase: Hcs.
